Organism: Trichococcus palustris. Proteins placed by automatic annotation (unreviewed entries).

Sub-pathway: S-adenosyl-L-methionine from L-methionine
Step 1 of 1: methionine adenosyltransferase (EC 2.5.1.6). Genes: metK (Tpal_958, A0A143YGC0), metK (Tpal_1881, A0A143YRP9)
  L-methionine + ATP + H2O = S-adenosyl-L-methionine + phosphate + diphosphate [RHEA:21080]

Pathway: S-adenosyl-L-methionine biosynthesis (amino-acid biosynthesis) in Trichococcus palustris.
